Pathway: Mitophagy - animal - Amphimedon queenslandica (sponge)
KEGG pathway aqu04137
Organism: Amphimedon queenslandica (sponge) (Eukaryotes > Animals > other Metazoa > Poriferans)
Derived from the reference map by orthology, which does not show that the pathway is active here.
Class: Cellular Processes > Transport and catabolism

Mitochondria act as the energy powerhouse of the cell, and are essential for eukaryotic cells to grow and function normally. However, deleterious byproducts of oxidative phosphorylation process called reactive oxidative species (ROS) lead to mitochondrial dysfunction. If the damage is too excessive to be repaired, such mitochondria are selectively recognized and targeted for degradation by a specific mode of autophagy, termed mitophagy. The loss of the mitochondrial membrane potential can induce mitophagy, involving the kinase PINK1 and the E3 ligase Parkin. PINK1 serves as the sensor for the mitochondrial depolarization and recruits Parkin, followed by ubiquitin-dependent recruitment of mitophagy receptors. There are also several PINK1/Parkin-independent mitophagy pathways, in which a group of LIR-containing receptors are required in response to different stimuli. Mitophagy contributes to the maintenance of a healthy mitochondrial network and the prevention of programmed cell death.

[Interactions and regulation (reference wiring, genes placed by orthology)]
100637500 [AMFR] activates the complex of 105312478 [RP-L40e] group (105312478 [RP-L40e], 100641924 [RP-S27Ae], 100636532 [UBB_C], 100636368 [UBB_C]) + 100633865 [MFN2] group (100633865 [MFN2], 100639894 [MFN2], 100638053 [RHOT1], 105312820 [FKBP8], 105312838 [TOM70]) by ubiquitination.
100632439 [SMURF] activates the complex of 105312478 [RP-L40e] group + 100633865 [MFN2] group by ubiquitination.
100632088 [TRAF2] group (100632088 [TRAF2], 100634364 [TRAF2], 100636556 [TRAF2], 100636957 [TRAF2], 100637085 [TRAF2], 100637463 [TRAF2], 100639254 [TRAF2], 100639381 [TRAF2], 100642094 [TRAF2], 109582571 [TRAF2]) activates the complex of 105312478 [RP-L40e] group + 100633865 [MFN2] group by ubiquitination.
100638199 [MARCH5]/100638327 [MARCH5] activates the complex of 105312478 [RP-L40e] group + 100633865 [MFN2] group by ubiquitination.
The complex of 100631577 [PINK1] + 100633533 [TOM40]/100634397 [TOM40]/100635751 [TOM40] + 105312838 [TOM70] + 105316899 [TOM20] activates 100639566 [SIAH1], 100631977 [ARIH1] and 100637755 [BECN].
The complex of 100631577 [PINK1] + 100633533 [TOM40]/100634397 [TOM40]/100635751 [TOM40] + 105312838 [TOM70] + 105316899 [TOM20] activates 100634532 [PARK2]/109582858 [PARK2] by phosphorylation.
100631977 [ARIH1] activates the complex of 105312478 [RP-L40e] group + 100633865 [MFN2] group by ubiquitination.
100639566 [SIAH1] activates the complex of 105312478 [RP-L40e] group + 100633865 [MFN2] group by ubiquitination.
100634532 [PARK2]/109582858 [PARK2] activates the complex of 105312478 [RP-L40e] group + 100633865 [MFN2] group by ubiquitination.
100634532 [PARK2]/109582858 [PARK2] inhibits 100633865 [MFN2]/100639894 [MFN2].
100633865 [MFN2]/100639894 [MFN2] binds 100639329 [OPA1].
100631577 [PINK1] activates 100635779 [BCL2L1] group (100635779 [BCL2L1], 100637128 [BCL2L1], 105313732 [BCL2L1], 105316411 [BCL2L1]) by phosphorylation.
100635779 [BCL2L1] group inhibits 100641899 [PGAM5].
100641899 [PGAM5] inhibits 100633964 [FUNDC1] by dephosphorylation.
100633964 [FUNDC1] binds 100640368 [GABARAP] group (100640368 [GABARAP], 100641161 [GABARAP], 100641288 [GABARAP], 100632661 [MAP1LC], 100640362 [MAP1LC]).
105312533 [MUL1] activates the complex of 105312478 [RP-L40e] group + 100633865 [MFN2] group by ubiquitination.
100636688 [TBK1] activates 100637508 [SQSTM1] by phosphorylation.
100637508 [SQSTM1] binds 100640368 [GABARAP] group.
100636574 [USP30] inhibits 100633865 [MFN2] group.
100633865 [MFN2] group binds 100635284 [TAX1BP1]/100639005 [TAX1BP1] and 100637508 [SQSTM1].
100635284 [TAX1BP1]/100639005 [TAX1BP1] binds 100640368 [GABARAP] group.
100639610 [CSNK2A]/100636488 [CSNK2B] inhibits 100633964 [FUNDC1] by phosphorylation.
100637960 [EIF2S1] activates 100634724 [ATF4].
100634724 [ATF4] induces expression of 100634532 [PARK2]/109582858 [PARK2].
100636234 [JNK] activates 100640297 [JUN] by phosphorylation.
105312820 [FKBP8] binds 100640368 [GABARAP] group.
105312533 [MUL1] binds 100640368 [GABARAP] group.
100638504 [SAM50] binds 100640368 [GABARAP] group.
100639272 [PHB2] binds 100640368 [GABARAP] group.
105313362 [MTX]/109580589 [MTX] binds 100640368 [GABARAP] group.
100635646 [RABGEF1]/105314011 [RABGEF1] activates 100631746 [RAB5C].
The complex of 100631562 [MON1] + 100636332 [CCZ1] activates 100634257 [RAB7A].
100634532 [PARK2]/109582858 [PARK2] indirectly activates 100638309 [MITF].
105313545 [FIS1] activates 100632247 [TBC1D15] group (100632247 [TBC1D15], 100637705 [TBC1D15], 100640308 [TBC1D15], 100640505 [TBC1D15]).
100632247 [TBC1D15] group activates 100634257 [RAB7A].

[Genes]
100631577: uncharacterized protein LOC100631577 [K05688; EC 2.7.11.1]
100633533: mitochondrial import receptor subunit TOM40 homolog [K11518]
100634397: mitochondrial import receptor subunit TOM40 homolog [K11518]
100635751: mitochondrial import receptor subunit TOM40 homolog [K11518]
105316899: mitochondrial import receptor subunit TOM20 homolog [K17770]
105312838: mitochondrial import receptor subunit TOM70-like [K17768]
100634532: E3 ubiquitin-protein ligase parkin-like [K04556; EC 2.3.2.31]
109582858: E3 ubiquitin-protein ligase parkin-like [K04556; EC 2.3.2.31]
100638199: E3 ubiquitin-protein ligase MARCH5-like [K10660; EC 2.3.2.27]
100638327: E3 ubiquitin-protein ligase MARCH5-like [K10660; EC 2.3.2.27]
100632088: TNF receptor-associated factor 2-like isoform X1 [K03173; EC 2.3.2.27]
100634364: TNF receptor-associated factor 2-like [K03173; EC 2.3.2.27]
100636556: TNF receptor-associated factor 2-like [K03173; EC 2.3.2.27]
100636957: TNF receptor-associated factor 3-like isoform X1 [K03173; EC 2.3.2.27]
100637085: TNF receptor-associated factor 2-like [K03173; EC 2.3.2.27]
100637463: TNF receptor-associated factor 3-like [K03173; EC 2.3.2.27]
100639254: TNF receptor-associated factor 3-like [K03173; EC 2.3.2.27]
100639381: TNF receptor-associated factor 2-like [K03173; EC 2.3.2.27]
100642094: TNF receptor-associated factor 2-like [K03173; EC 2.3.2.27]
109582571: TNF receptor-associated factor 2-like [K03173; EC 2.3.2.27]
100632439: E3 ubiquitin-protein ligase SMURF1-like [K04678; EC 2.3.2.26]
100637500: E3 ubiquitin-protein ligase AMFR-like [K10636; EC 2.3.2.36]
105312533: mitochondrial ubiquitin ligase activator of nfkb 1-A-like [K15688; EC 2.3.2.27]
100639566: E3 ubiquitin-protein ligase Siah1-like [K04506; EC 2.3.2.27]
100631977: E3 ubiquitin-protein ligase arih1-like [K11968; EC 2.3.2.31]
100633865: mitofusin-2-like [K06030; EC 3.6.5.-]
100639894: mitofusin-1-like [K06030; EC 3.6.5.-]
100638053: mitochondrial Rho GTPase 1-A-like [K07870; EC 3.6.5.-]
105312478: ubiquitin [K02927]
100641924: ubiquitin-40S ribosomal protein S27a [K02977]
100636368: polyubiquitin-C-like [K08770]
100636532: polyubiquitin-B [K08770]
100635284: calcium-binding and coiled-coil domain-containing protein 2-like [K21347]
100639005: tax1-binding protein 1 homolog B-like [K21347]
100637508: uncharacterized protein LOC100637508 [K14381]
100636688: serine/threonine-protein kinase TBK1-like [K05410; EC 2.7.11.10]
100640368: gamma-aminobutyric acid receptor-associated protein-like [K08341]
100641161: gamma-aminobutyric acid receptor-associated protein-like 2 [K08341]
100641288: gamma-aminobutyric acid receptor-associated protein-like 2 [K08341]
100632661: microtubule-associated proteins 1A/1B light chain 3A-like [K10435]
100640362: microtubule-associated proteins 1A/1B light chain 3C-like [K10435]
100637755: beclin-1-like [K08334]
100636574: ubiquitin carboxyl-terminal hydrolase 30-like isoform X2 [K11851; EC 3.4.19.12]
100635779: bcl-2-like protein 1 [K04570]
100637128: bcl-2-like protein 1 [K04570]
105313732: bcl-2-like protein 1 [K04570]
105316411: bcl-2-like protein 2 [K04570]
100641899: serine/threonine-protein phosphatase PGAM5, mitochondrial-like isoform X2 [K15637; EC 3.1.3.16]
100639610: casein kinase II subunit alpha-like [K03097; EC 2.7.11.1]
100636488: casein kinase II subunit beta [K03115]
100633964: FUN14 domain-containing protein 1-like [K17986]
105312820: peptidyl-prolyl cis-trans isomerase FKBP8-like [K09574; EC 5.2.1.8]
100638504: sorting and assembly machinery component 50 homolog [K07277]
100639272: prohibitin-2-like [K17081]
105313362: metaxin-2-like [K17776]
109580589: metaxin-1-like [K17776]
100637960: eukaryotic translation initiation factor 2 subunit 1-like [K03237]
100634724: activating transcription factor of chaperone-like [K04374]
100636234: stress-activated protein kinase JNK-like [K04440; EC 2.7.11.24]
100640297: transcription factor AP-1-like [K04448]
100637745: GTPase HRas [K07827]
100636948: GTPase HRas-like [K07830]
109586425: uncharacterized protein LOC109586425 [K09408]
100638309: microphthalmia-associated transcription factor-like [K09455]
100635646: rab5 GDP/GTP exchange factor-like [K20131]
105314011: vacuolar protein sorting-associated protein 9A-like [K20131]
100631746: ras-related protein Rab-5C-like [K07889]
100631562: protein SAND-like [K20195]
100636332: vacuolar fusion protein CCZ1 homolog [K27045]
100634257: ras-related protein rab7-like [K07897; EC 3.6.5.2]
100632247: TBC1 domain family member 15-like [K20168]
100637705: TBC1 domain family member 15-like [K20168]
100640308: TBC1 domain family member 15-like [K20168]
100640505: TBC1 domain family member 15-like [K20168]
105313545: mitochondrial fission 1 protein-like [K17969]
100634849: autophagy-related protein 9A-like [K17907]
100639329: dynamin-like 120 kDa protein, mitochondrial [K17079; EC 3.6.5.5]
100639432: transitional endoplasmic reticulum ATPase-like isoform X1 [K13525]

[Compounds on the reference map, across all species]
GDP; GTP

[Related pathways]
Autophagy - animal
